Glyoxylate and dicarboxylate metabolism - Actinidia eriantha (wild kiwifruit)
KEGG pathway aew00630
Organism: Actinidia eriantha (wild kiwifruit) (Eukaryotes > Plants > Eudicots > Actinidiaceae)
Genes are placed on KEGG's reference pathway by orthology. The organism may not use every step.
Class: Metabolism > Carbohydrate metabolism

[Photorespiration (module M00532, complete in this genome)]
1. D-Ribulose 1,5-bisphosphate => 2-Phosphoglycolate + 3-Phospho-D-glycerate. D-Ribulose 1,5-bisphosphate + Oxygen <=> 3-Phospho-D-glycerate + 2-Phosphoglycolate (R03140, EC 4.1.1.39). Catalysed by ribulose-bisphosphate carboxylase large chain: 130783176, rbcL (32956812); ribulose-bisphosphate carboxylase small chain: 130764944, 130791263, 130780996, 130785090.
2. 2-Phosphoglycolate => Glycolate. 2-Phosphoglycolate + H2O <=> Glycolate + Orthophosphate (R01334, EC 3.1.3.18). Catalysed by phosphoglycolate phosphatase: 130764409, PGLP2 (130765552), 130760228.
3. Glycolate + Oxygen <=> Glyoxylate + Hydrogen peroxide (R00475, EC 1.1.3.15). Catalysed by (S)-2-hydroxy-acid oxidase: 130788537, 130788538, 130788539, 130763166, 130790140, 130778998, 130755138.
4. Hydrogen peroxide => Oxygen. 2 Hydrogen peroxide <=> Oxygen + 2 H2O (R00009, EC 1.11.1.6). Catalysed by catalase: 130787851, 130776004, 130776006, 130776007, 130778112, 130758099, 130758905.
5. From the product of step 3: Glyoxylate + L-Glutamate => 2-Oxoglutarate + Glycine. Glycine + 2-Oxoglutarate <=> Glyoxylate + L-Glutamate (R00372, EC 2.6.1.4, 2.6.1.44). Catalysed by alanine-glyoxylate transaminase / serine-glyoxylate transaminase / serine-pyruvate transaminase: 130767840, 130770324, 130770838; glutamate--glyoxylate aminotransferase: 130780085, 130781614.
  Alternative to step 5: Glyoxylate => Glycine. L-Alanine + Glyoxylate <=> Pyruvate + Glycine (R00369, EC 2.6.1.44). Catalysed by alanine-glyoxylate transaminase / serine-glyoxylate transaminase / serine-pyruvate transaminase: 130767840, 130770324, 130770838; glutamate--glyoxylate aminotransferase: 130780085, 130781614.
6. Glycine => L-Serine. 5,10-Methylenetetrahydrofolate + Glycine + H2O <=> Tetrahydrofolate + L-Serine (R00945, EC 2.1.2.1). Catalysed by glycine hydroxymethyltransferase: 130786678, 130788406, 130765017, 130778268, 130766197, 130779715, 130755645, 130768711, 130756195, 130783889, 130785390.
7. L-Serine + Glyoxylate <=> Hydroxypyruvate + Glycine (R00588, EC 2.6.1.45). Catalysed by alanine-glyoxylate transaminase / serine-glyoxylate transaminase / serine-pyruvate transaminase: 130767840, 130770324, 130770838.
8. Hydroxypyruvate => D-Glycerate. D-Glycerate + NAD+ <=> Hydroxypyruvate + NADH + H+ (R01388, EC 1.1.1.29, 1.1.1.81). Catalysed by glycerate dehydrogenase: HPR (130794062); glyoxylate/hydroxypyruvate reductase: 130790442, 130753103. Alternatively: D-Glycerate + NADP+ <=> Hydroxypyruvate + NADPH + H+ (R01392, EC 1.1.1.79, 1.1.1.81). Catalysed by glyoxylate/hydroxypyruvate reductase: 130790442, 130753103; glyoxylate/succinic semialdehyde reductase: 130762447, 130792148.
9. D-Glycerate => 3-Phospho-D-glycerate. ATP + D-Glycerate <=> ADP + 3-Phospho-D-glycerate (R01514, EC 2.7.1.31). Catalysed by D-glycerate 3-kinase: 130754160.
10. From the product of step 7: Glycine => Ammonia. Glycine + Tetrahydrofolate + NAD+ <=> 5,10-Methylenetetrahydrofolate + Ammonia + CO2 + NADH + H+ (R01221, EC 1.4.1.27). Catalysed by glycine cleavage system P protein (glycine dehydrogenase): 130765499, 130765873, 130765924, 130767627, 130767708; dihydrolipoyl dehydrogenase: 130786035, 130763639, 130754324, 130781547, 130757768, 130771344; glycine cleavage system T protein (aminomethyltransferase): 130783899; glycine cleavage system H protein: 130765586, 130767220, 130792912.

[Glyoxylate cycle (module M00012, complete in this genome)]
1. Acetyl-CoA + Oxaloacetate <=> Citrate. Citrate + CoA <=> Acetyl-CoA + H2O + Oxaloacetate (R00351, EC 2.3.3.1). Catalysed by citrate synthase: 130774508, 130789426, 130751911, 130781325, 130793711.
2. Citrate <=> cis-Aconitate. Citrate <=> cis-Aconitate + H2O (R01325, EC 4.2.1.3). Catalysed by aconitate hydratase: 130763146, 130789880, 130791716.
3. cis-Aconitate <=> Isocitrate. Isocitrate <=> cis-Aconitate + H2O (R01900, EC 4.2.1.3). Catalysed by aconitate hydratase: 130763146, 130789880, 130791716.
4. Isocitrate => Glyoxylate. Isocitrate <=> Succinate + Glyoxylate (R00479, EC 4.1.3.1). Catalysed by isocitrate/methylisocitrate lyase: ICL (130774740), 130789033.
5. Acetyl-CoA + Glyoxylate <=> (S)-Malate. (S)-Malate + CoA <=> Acetyl-CoA + H2O + Glyoxylate (R00472, EC 2.3.3.9). Catalysed by malate synthase: 130762116, 130774725, 130754610.
6. (S)-Malate <=> Oxaloacetate. (S)-Malate + NAD+ <=> Oxaloacetate + NADH + H+ (R00342, EC 1.1.1.37). Catalysed by malate dehydrogenase: 130760687, 130773206, 130774959, 130764552, 130777978; malate dehydrogenase: 130761995, 130762441, 130762653, 130777345, 130751262, 130778859, 130755154, 130755856, 130769333, 130796115.

[Further reactions]
  Acetyl-CoA => Acetoacetyl-CoA. 2 Acetyl-CoA <=> CoA + Acetoacetyl-CoA (R00238, EC 2.3.1.9). Catalysed by acetyl-CoA C-acetyltransferase: 130789001, 130751980, 130783164.
  Formate <=> CO2. Formate + NAD+ <=> H+ + CO2 + NADH (R00519, EC 1.17.1.9). Catalysed by formate dehydrogenase: FDH (130753930).
  Oxalate => Oxalyl-CoA. ATP + Oxalate + CoA <=> AMP + Diphosphate + Oxalyl-CoA (R01558, EC 6.2.1.8). Catalysed by oxalate---CoA ligase: 130763559, 130768127.
  Glycolate <=> Glyoxylate. Glycolate + NADP+ <=> Glyoxylate + NADPH + H+ (R00465, EC 1.1.1.79). Catalysed by glyoxylate/hydroxypyruvate reductase: 130790442, 130753103; glyoxylate/succinic semialdehyde reductase: 130762447, 130792148.
  Glycolate <=> Glyoxylate. Glycolate + NAD+ <=> Glyoxylate + NADH + H+ (R00717, EC 1.1.1.29). Catalysed by glycerate dehydrogenase: HPR.
  L-Glutamate => L-Glutamine. ATP + L-Glutamate + Ammonia <=> ADP + Orthophosphate + L-Glutamine (R00253, EC 6.3.1.2). Catalysed by glutamine synthetase: 130762968, 130778202, 130781803, 130756640, 130771805, 130771806.
  L-Glutamine + 2-Oxoglutarate => L-Glutamate. 2 L-Glutamate + 2 Oxidized ferredoxin <=> L-Glutamine + 2-Oxoglutarate + 2 Reduced ferredoxin + 2 H+ (R00021, EC 1.4.7.1). Catalysed by glutamate synthase (ferredoxin): 130789924, 130757606.
  Acetate => Acetyl-CoA. ATP + Acetate + CoA <=> AMP + Diphosphate + Acetyl-CoA (R00235, EC 6.2.1.1). Catalysed by acetyl-CoA synthetase: ACS (130775225); acetate/butyrate---CoA ligase: 130772294.
  N-Formylderivatives => Formate. Formamide + H2O <=> Formate + Ammonia (R00524, EC 3.5.1.49). Catalysed by formamidase: 130777381.
  N-Formylderivatives => Formate. 10-Formyltetrahydrofolate + H2O <=> Formate + Tetrahydrofolate (R00944, EC 3.5.1.10). Catalysed by formyltetrahydrofolate deformylase: 130753943.

[Compounds on the reference map, across all species]
Oxygen; CO2; Ammonia; Pyruvate; Acetyl-CoA; L-Glutamate; 2-Oxoglutarate; Hydrogen peroxide; Acetate; Oxaloacetate; Glycine; Succinate; Glyoxylate; Formate; L-Glutamine; L-Serine; Succinyl-CoA; Propanoyl-CoA; Glycerone phosphate; Butanoyl-CoA; (S)-Malate; Citrate; Glycolate; Hydroxypyruvate; 3-Phospho-D-glycerate; Oxalate; D-Glycerate; Glycolaldehyde; Isocitrate; Oxalyl-CoA; Acetoacetyl-CoA; cis-Aconitate; meso-Tartaric acid; 2-Phospho-D-glycerate; (S)-Methylmalonyl-CoA; Formyl-CoA; Crotonoyl-CoA; Pentanoyl-CoA; (R,R)-Tartaric acid; Dihydroxyfumarate; 2-Phosphoglycolate; 4-Hydroxy-2-oxoglutarate; 2-Hydroxy-3-oxopropanoate; D-Ribulose 1,5-bisphosphate; (R)-Methylmalonyl-CoA; Ethylene glycol; Mesaconate; 3-Ethylmalate; 3-Oxalomalate; 3-Propylmalate; Formyl phosphate; 2-Hydroxy-3-oxoadipate; 2-Hydroxy-3-oxosuccinate; trans-2,3-Epoxysuccinate; (R)-3-Hydroxybutanoyl-CoA; L-threo-3-Methylaspartate; L-Malyl-CoA; L-erythro-3-Methylmalyl-CoA; 2-Methylfumaryl-CoA; N-Formylderivatives; (2S)-Ethylmalonyl-CoA; (2S)-Methylsuccinyl-CoA; (2R)-Ethylmalonyl-CoA; D-Ribulose 1-phosphate

[Modules complete in this genome]
  Glyoxylate cycle (M00012)
  Glycine cleavage system (M00621)
  Photorespiration (M00532)

[Related pathways]
  Glycolysis / Gluconeogenesis; Citrate cycle (TCA cycle); Pentose phosphate pathway; Ascorbate and aldarate metabolism; Fatty acid degradation; Purine metabolism; Alanine, aspartate and glutamate metabolism; Glycine, serine and threonine metabolism; Pyruvate metabolism; Carbon fixation by Calvin cycle; Vitamin B6 metabolism; Nitrogen metabolism
